Organism: Eragrostis curvula
Source: MapMan bin assignment (PLAZA 5.0)

Genes assigned to this bin (1):
- EJB05_22067

MapMan bin: Protein homeostasis > ubiquitin-proteasome system > ubiquitin-fold protein conjugation > Cullin-based ubiquitylation complexes > CUL4-DDB1 E3 ubiquitin ligase complexes > substrate adaptor activities > substrate adaptor (OZS3)
Identifier: 19.2.2.8.3.4.1
Parent bin: Protein homeostasis > ubiquitin-proteasome system > ubiquitin-fold protein conjugation > Cullin-based ubiquitylation complexes > CUL4-DDB1 E3 ubiquitin ligase complexes > substrate adaptor activities
